Protein biosynthesis > ribosome biogenesis > large ribosomal subunit (LSU) > LSU proteome > component RPP0
Glycine max, MapMan bin assignment (PLAZA 5.0)

Identifier: 17.1.2.1.45
Parent bin: Protein biosynthesis > ribosome biogenesis > large ribosomal subunit (LSU) > LSU proteome

Genes assigned to this bin (4):
Glyma.18G029200, LOC100777482, LOC100791968, LOC547816
